Polypeptide chain elongation in Flagellimonas aquimarina

Class: Protein biosynthesis. Proteins placed by automatic annotation (unreviewed entries).

Other members. Genes: efp (DKG77_12200, A0A316KXU2)
